A KEGG organism pathway
Organism: Trichormus variabilis (Prokaryotes > Bacteria > Cyanobacteriota > Trichormus)
Genes are placed on KEGG's reference pathway by orthology. The organism may not use every step.

## Reactions
- 2-Oxo-3-hydroxy-4-phosphobutanoate <=> O-Phospho-4-hydroxy-L-threonine. O-Phospho-4-hydroxy-L-threonine + 2-Oxoglutarate <=> 2-Oxo-3-hydroxy-4-phosphobutanoate + L-Glutamate (R05085, EC 2.6.1.52). Catalysed by phosphoserine aminotransferase: Ava_1171.
- 3-Amino-2-oxopropyl phosphate => Pyridoxine phosphate. 3-Amino-2-oxopropyl phosphate + 1-Deoxy-D-xylulose 5-phosphate <=> Pyridoxine phosphate + Orthophosphate + 2 H2O (R05838, EC 2.6.99.2). Catalysed by pyridoxine 5-phosphate synthase: Ava_2709.
- Pyridoxine phosphate => Pyridoxal phosphate. Pyridoxine phosphate + Oxygen <=> Hydrogen peroxide + Pyridoxal phosphate (R00278, EC 1.4.3.5). Catalysed by pyridoxamine 5'-phosphate oxidase: Ava_0557, Ava_1669.
- O-Phospho-4-hydroxy-L-threonine => 4-Hydroxy-L-threonine. O-Phospho-4-hydroxy-L-threonine + H2O <=> 4-Hydroxy-L-threonine + Orthophosphate (R05086, EC 4.2.3.1). Catalysed by threonine synthase: Ava_4952, Ava_3117.
- Pyridoxine <=> Pyridoxal. Pyridoxine + NADP+ <=> Pyridoxal + NADPH + H+ (R01708, EC 1.1.1.65). Catalysed by pyridoxine 4-dehydrogenase: Ava_3061.
- Pyridoxine <=> Pyridoxal. Pyridoxine + Oxygen <=> Pyridoxal + Hydrogen peroxide (R01711, EC 1.4.3.5). Catalysed by pyridoxamine 5'-phosphate oxidase: Ava_0557, Ava_1669.
- Pyridoxamine phosphate => Pyridoxal phosphate. Pyridoxamine phosphate + H2O + Oxygen <=> Pyridoxal phosphate + Ammonia + Hydrogen peroxide (R00277, EC 1.4.3.5). Catalysed by pyridoxamine 5'-phosphate oxidase: Ava_0557, Ava_1669.
- Pyridoxamine <=> Pyridoxal. Pyridoxamine + H2O + Oxygen <=> Pyridoxal + Ammonia + Hydrogen peroxide (R01710, EC 1.4.3.5). Catalysed by pyridoxamine 5'-phosphate oxidase: Ava_0557, Ava_1669.

Name of this pathway: Vitamin B6 metabolism - Trichormus variabilis
KEGG pathway ava00750
Class: Metabolism > Metabolism of cofactors and vitamins
